Organism: Desulfofundulus australicus DSM 11792. Proteins placed by automatic annotation (unreviewed entries).

Member: glucosamine-1-phosphate N-acetyltransferase (EC 2.3.1.157); UDP-N-acetylglucosamine diphosphorylase (EC 2.7.7.23). Genes: glmU (SAMN02745218_00154, A0A1M4SL83)
  alpha-D-glucosamine 1-phosphate + acetyl-CoA = N-acetyl-alpha-D-glucosamine 1-phosphate + CoA + H(+) [RHEA:13725]
  N-acetyl-alpha-D-glucosamine 1-phosphate + UTP + H(+) = UDP-N-acetyl-alpha-D-glucosamine + diphosphate [RHEA:13509]

Pathway: LPS lipid A biosynthesis (bacterial outer membrane biogenesis) in Desulfofundulus australicus DSM 11792.
